Cell division > meiotic recombination > DNA strand exchange > HOP2-MND1 presynaptic filament stabilization complex > component HOP2
Oryza sativa Japonica Group, MapMan bin assignment (MapMan store resource 541)

Identifier: 13.3.4.5.2
Parent bin: Cell division > meiotic recombination > DNA strand exchange > HOP2-MND1 presynaptic filament stabilization complex

Genes assigned to this bin (1):
- LOC112936008 (homologous-pairing protein 2 homolog)
